External stimuli response > light > red/far red light > regulatory protein (LAF1) of phytochrome signalling pathway
Lotus japonicus, MapMan bin assignment (MapMan store resource 543)

Identifier: 26.1.1.3
Parent bin: External stimuli response > light > red/far red light

Genes assigned to this bin (2):
- lotjagi5g1v0301700
- lotjagi2g1v0144500
